A KEGG organism pathway
Organism: Legionella lytica (Prokaryotes > Bacteria > other Gammaproteobacteria > Legionella)
Genes are placed on KEGG's reference pathway by orthology. The organism may not use every step.

Reaction sequence 1
1) beta-D-Glucose 6-phosphate => D-Glucono-1,5-lactone 6-phosphate. beta-D-Glucose 6-phosphate + NADP+ <=> D-Glucono-1,5-lactone 6-phosphate + NADPH + H+ (R02736, EC 1.1.1.363, 1.1.1.49). Catalysed by glucose-6-phosphate 1-dehydrogenase: zwf (J2N86_01945).
2) D-Glucono-1,5-lactone 6-phosphate => 6-Phospho-D-gluconate. D-Glucono-1,5-lactone 6-phosphate + H2O <=> 6-Phospho-D-gluconate (R02035, EC 3.1.1.31). Catalysed by 6-phosphogluconolactonase: pgl (J2N86_01950).
3) 6-Phospho-D-gluconate => 2-Dehydro-3-deoxy-6-phospho-D-gluconate. 6-Phospho-D-gluconate <=> 2-Dehydro-3-deoxy-6-phospho-D-gluconate + H2O (R02036, EC 4.2.1.12). Catalysed by phosphogluconate dehydratase: J2N86_01955.
4) 2-Dehydro-3-deoxy-6-phospho-D-gluconate <=> D-Glyceraldehyde 3-phosphate + Pyruvate (R05605, EC 4.1.2.14). Catalysed by 2-dehydro-3-deoxyphosphogluconate aldolase / (4S)-4-hydroxy-2-oxoglutarate aldolase: J2N86_01965, J2N86_10825.

Reaction sequence 2 (genes listed for only part of it)
1) beta-D-Glucose 6-phosphate => D-Glucono-1,5-lactone 6-phosphate. Reaction R02736 (zwf), as in step 1 of reaction sequence 1. Alternatively: beta-D-Glucose 6-phosphate + NAD+ <=> D-Glucono-1,5-lactone 6-phosphate + NADH + H+ (R10907, EC 1.1.1.363). Catalysed by glucose-6-phosphate 1-dehydrogenase: zwf.
2) D-Glucono-1,5-lactone 6-phosphate => 6-Phospho-D-gluconate. Reaction R02035 (pgl), as in step 2 of reaction sequence 1.
3) 6-Phospho-D-gluconate => D-Ribulose 5-phosphate. Reaction R01528 or R10221. No gene is listed for this step.
4) D-Ribulose 5-phosphate <=> D-Xylulose 5-phosphate (R01529, EC 5.1.3.1). Catalysed by ribulose-phosphate 3-epimerase: rpe (J2N86_04690).
5) From the product of step 3: D-Ribulose 5-phosphate <=> D-Ribose 5-phosphate. D-Ribose 5-phosphate <=> D-Ribulose 5-phosphate (R01056, EC 5.3.1.6). Catalysed by ribose 5-phosphate isomerase A: rpiA (J2N86_13025).
6) D-Ribose 5-phosphate + D-Xylulose 5-phosphate <=> Sedoheptulose 7-phosphate + D-Glyceraldehyde 3-phosphate. Sedoheptulose 7-phosphate + D-Glyceraldehyde 3-phosphate <=> D-Ribose 5-phosphate + D-Xylulose 5-phosphate (R01641, EC 2.2.1.1). Catalysed by transketolase: tkt (J2N86_00970).
7) Sedoheptulose 7-phosphate + D-Glyceraldehyde 3-phosphate <=> D-Erythrose 4-phosphate + D-Fructose 6-phosphate. Reaction R08575. No gene is listed for this step.
8) D-Erythrose 4-phosphate + D-Xylulose 5-phosphate <=> D-Fructose 6-phosphate + D-Glyceraldehyde 3-phosphate. D-Fructose 6-phosphate + D-Glyceraldehyde 3-phosphate <=> D-Erythrose 4-phosphate + D-Xylulose 5-phosphate (R01067, EC 2.2.1.1). Catalysed by transketolase: tkt.
9) D-Fructose 6-phosphate <=> alpha-D-Glucose 6-phosphate. alpha-D-Glucose 6-phosphate <=> D-Fructose 6-phosphate (R13199, EC 5.3.1.9). Catalysed by glucose-6-phosphate isomerase: pgi (J2N86_11460).
10) alpha-D-Glucose 6-phosphate <=> beta-D-Glucose 6-phosphate (R02739, EC 5.3.1.9). Catalysed by glucose-6-phosphate isomerase: pgi.

Further reactions
  D-Fructose 6-phosphate => D-Fructose 1,6-bisphosphate. ATP + D-Fructose 6-phosphate <=> ADP + D-Fructose 1,6-bisphosphate (R00756, EC 2.7.1.11). Catalysed by ATP-dependent phosphofructokinase / diphosphate-dependent phosphofructokinase: J2N86_10540.
  D-Fructose 1,6-bisphosphate <=> D-Glyceraldehyde 3-phosphate. D-Fructose 1,6-bisphosphate <=> Glycerone phosphate + D-Glyceraldehyde 3-phosphate (R01068, EC 4.1.2.13). Catalysed by fructose-bisphosphate aldolase, class I: J2N86_02415.
  D-Ribose 5-phosphate <=> 5-Phospho-alpha-D-ribose 1-diphosphate. ATP + D-Ribose 5-phosphate <=> AMP + 5-Phospho-alpha-D-ribose 1-diphosphate (R01049, EC 2.7.6.1). Catalysed by ribose-phosphate pyrophosphokinase: J2N86_03345.
  D-Fructose 6-phosphate <=> D-Fructose 1,6-bisphosphate. Diphosphate + D-Fructose 6-phosphate <=> Orthophosphate + D-Fructose 1,6-bisphosphate (R00764, EC 2.7.1.90). Catalysed by ATP-dependent phosphofructokinase / diphosphate-dependent phosphofructokinase: J2N86_10540.
  alpha-D-Glucose 6-phosphate <=> beta-D-Fructose 6-phosphate (R02740, EC 5.3.1.9). Catalysed by glucose-6-phosphate isomerase: pgi.
  alpha-D-Ribose 1-phosphate <=> D-Ribose 5-phosphate (R01057, EC 5.4.2.2, 5.4.2.7). Catalysed by phosphopentomutase: J2N86_12120; phosphomannomutase / phosphoglucomutase: J2N86_00260, J2N86_03560, J2N86_12995.
  2-Deoxy-D-ribose 1-phosphate <=> 2-Deoxy-D-ribose 5-phosphate (R02749, EC 5.4.2.7). Catalysed by phosphopentomutase: J2N86_12120.
  2-Deoxy-D-ribose 5-phosphate <=> D-Glyceraldehyde 3-phosphate. 2-Deoxy-D-ribose 5-phosphate <=> D-Glyceraldehyde 3-phosphate + Acetaldehyde (R01066, EC 4.1.2.4). Catalysed by deoxyribose-phosphate aldolase: deoC (J2N86_09150).

Name of this pathway: Pentose phosphate pathway - Legionella lytica
KEGG pathway lly00030
Class: Metabolism > Carbohydrate metabolism

Modules complete in this genome
  PRPP biosynthesis, ribose-5P => PRPP (M00005)
  Entner-Doudoroff pathway, glucose-6P => glyceraldehyde-3P + pyruvate (M00008)
